# Chronic myeloid leukemia - Mandrillus leucophaeus (drill)
KEGG pathway mleu05220
Organism: Mandrillus leucophaeus (drill) (Eukaryotes > Animals > Mammals > Primates)
The steps and any description are KEGG's general ones. This genome's genes are matched to them by orthology.
Class: Human Diseases > Cancer: specific types

Chronic myeloid leukemia (CML) is a clonal myeloproliferative disorder of a pluripotent stem cell. The natural history of CML has a triphasic clinical course comprising of an initial chronic phase (CP), which is characterized by expansion of functionally normal myeloid cells, followed by an accelerated phase (AP) and finally a more aggressive blast phase (BP), with loss of terminal differentiation capacity. On the cellular level, CML is associated with a specific chromosome abnormality, the t(9; 22) reciprocal translocation that forms the Philadelphia (Ph) chromosome. The Ph chromosome is the result of a molecular rearrangement between the c-ABL proto-oncogene on chromosome 9 and the BCR (breakpoint cluster region) gene on chromosome 22. The BCR/ABL fusion gene encodes p210 BCR/ABL, an oncoprotein, which, unlike the normal p145 c-Abl, has constitutive tyrosine kinase activity and is predominantly localized in the cytoplasm. While fusion of c-ABL and BCR is believed to be the primary cause of the chronic phase of CML, progression to blast crisis requires other molecular changes. Common secondary abnormalities include mutations in TP53, RB, and p16/INK4A, or overexpression of genes such as EVI1. Additional chromosome translocations are also observed,such as t(3;21)(q26;q22), which generates AML1-EVI1.

Interactions and regulation (reference wiring, genes placed by orthology)
* Key: -> activation, -| inhibition, => induced expression, =| repressed expression, --- binding, -+- dissociation, ..> indirect effect, -/- lost interaction, ... state change.
* ABL1/BCR -> GRB2; STAT5A/105553080 [STAT5B]
* ABL1/BCR -> the complex of CRKL/CRK + CBL; SHC1 group (SHC1, SHC2, SHC3, SHC4) (phosphorylation)
* ABL1/BCR ..> MYC
* the complex of CRKL/CRK + CBL -> PIK3CA group (PIK3CA, PIK3CD, PIK3CB, PIK3R3, PIK3R1, PIK3R2)
* PIK3CA group is linked to AKT3/AKT1/AKT2 via Phosphatidylinositol-3,4,5-trisphosphate
* AKT3/AKT1/AKT2 -> CHUK/IKBKB/IKBKG; MDM2 (phosphorylation)
* AKT3/AKT1/AKT2 -| BAD; CDKN1B (phosphorylation)
* BAD -| BCL2L1
* CHUK/IKBKB/IKBKG phosphorylates NFKBIA
* MDM2 -| TP53
* GRB2 -> GAB2; SOS1/SOS2
* GAB2 -> PIK3CA group; PTPN11
* SOS1/SOS2 -> HRAS/KRAS/NRAS
* HRAS/KRAS/NRAS -> BRAF/RAF1/ARAF
* BRAF/RAF1/ARAF -> MAP2K1/MAP2K2 (phosphorylation)
* MAP2K1/MAP2K2 -> MAPK3/MAPK1 (phosphorylation)
* STAT5A/105553080 [STAT5B] => BCL2L1
* NFKB1/RELA -+- NFKBIA
* CDKN2A -/- MDM2
* TP53 => CDKN1A
* CDKN1A -| the complex of CDK4/CDK6 + CCND1
* the complex of CDK4/CDK6 + CCND1 phosphorylates RB1
* CDKN2A -/- the complex of CDK4/CDK6 + CCND1
* TP53 -/- CDKN1A; GADD45G/GADD45A/GADD45B; BAX; BAK1; DDB2; POLK
* E2F1/E2F2/E2F3 -+- RB1
* TGFB1/TGFB2/TGFB3 -> the complex of TGFBR2 + TGFBR1
* the complex of TGFBR2 + TGFBR1 -> SMAD3 (phosphorylation)
* SMAD4 --- SMAD3
* MECOM -> the complex of HDAC2/HDAC1 + CTBP1/CTBP2
* MECOM/RUNX1 -> the complex of HDAC2/HDAC1 + CTBP1/CTBP2

Genes
* PIK3CA (105539923): phosphatidylinositol 4,5-bisphosphate 3-kinase catalytic subunit alpha isoform [K00922; EC 2.7.1.153]
* PIK3CD (105549588): phosphatidylinositol 4,5-bisphosphate 3-kinase catalytic subunit delta isoform [K00922; EC 2.7.1.153]
* PIK3CB (105552763): phosphatidylinositol 4,5-bisphosphate 3-kinase catalytic subunit beta isoform [K00922; EC 2.7.1.153]
* CDK4 (105545589): cyclin-dependent kinase 4 isoform X1 [K02089; EC 2.7.11.22]
* CDK6 (105552568): cyclin-dependent kinase 6 [K02091; EC 2.7.11.22]
* BAD (105549098): bcl2-associated agonist of cell death [K02158]
* BAX (105539167): apoptosis regulator BAX isoform X1 [K02159]
* NFKB1 (105548314): nuclear factor NF-kappa-B p105 subunit isoform X1 [K02580]
* PIK3R3 (105531763): phosphatidylinositol 3-kinase regulatory subunit gamma isoform X1 [K02649]
* PIK3R1 (105543389): phosphatidylinositol 3-kinase regulatory subunit alpha isoform X1 [K02649]
* PIK3R2 (105547376): phosphatidylinositol 3-kinase regulatory subunit beta [K02649]
* HRAS (105549333): GTPase HRas isoform X1 [K02833]
* SOS1 (105551898): son of sevenless homolog 1 [K03099]
* SOS2 (105553627): son of sevenless homolog 2 [K03099]
* POLK (105551317): DNA polymerase kappa [K03511; EC 2.7.7.7]
* GRB2 (105538707): growth factor receptor-bound protein 2 isoform X1 [K04364]
* BRAF (105550515): serine/threonine-protein kinase B-raf [K04365; EC 2.7.11.1]
* RAF1 (105542175): RAF proto-oncogene serine/threonine-protein kinase isoform X1 [K04366; EC 2.7.11.1]
* MAP2K1 (105530797): dual specificity mitogen-activated protein kinase kinase 1 [K04368; EC 2.7.12.2]
* MAP2K2 (105530027): dual specificity mitogen-activated protein kinase kinase 2 [K04369; EC 2.7.12.2]
* MAPK3 (105541405): mitogen-activated protein kinase 3 isoform X1 [K04371; EC 2.7.11.24]
* MAPK1 (105544764): mitogen-activated protein kinase 1 [K04371; EC 2.7.11.24]
* MYC (105537628): myc proto-oncogene protein [K04377]
* TGFBR2 (105543507): TGF-beta receptor type-2 [K04388; EC 2.7.11.30]
* GADD45G (105535934): growth arrest and DNA damage-inducible protein GADD45 gamma [K04402]
* GADD45A (105550104): growth arrest and DNA damage-inducible protein GADD45 alpha isoform X1 [K04402]
* GADD45B (105551969): growth arrest and DNA damage-inducible protein GADD45 beta isoform X1 [K04402]
* CRKL (105544751): crk-like protein [K04438]
* CRK (105553544): adapter molecule crk [K04438]
* TP53 (105549866): cellular tumor antigen p53 isoform X1 [K04451]
* AKT3 (105540494): RAC-gamma serine/threonine-protein kinase isoform X1 [K04456; EC 2.7.11.1]
* AKT1 (105541755): RAC-alpha serine/threonine-protein kinase [K04456; EC 2.7.11.1]
* AKT2 (105542359): RAC-beta serine/threonine-protein kinase [K04456; EC 2.7.11.1]
* MECOM (105549705): MDS1 and EVI1 complex locus protein EVI1 isoform X1 [K04462; EC 2.1.1.367]
* CHUK (105537745): inhibitor of nuclear factor kappa-B kinase subunit alpha [K04467; EC 2.7.11.10]
* CTBP1 (105532667): C-terminal binding protein [K04496; EC 1.1.1.428]
* CTBP2 (105544139): C-terminal binding protein [K04496; EC 1.1.1.428]
* SMAD4 (105531177): mothers against decapentaplegic homolog 4 [K04501]
* CCND1 (105544506): G1/S-specific cyclin-D1 [K04503]
* BCL2L1 (105539496): bcl-2-like protein 1 isoform X1 [K04570]
* TGFBR1 (105549297): TGF-beta receptor type-1 [K04674; EC 2.7.11.30]
* CBL (105528294): E3 ubiquitin-protein ligase CBL [K04707; EC 2.3.2.27]
* NFKBIA (105550156): NF-kappa-B inhibitor alpha isoform X1 [K04734]
* RELA (105528449): transcription factor p65 isoform X1 [K04735]
* HDAC2 (105532430): histone deacetylase 2 isoform X1 [K06067; EC 3.5.1.98]
* HDAC1 (105535063): histone deacetylase 1 isoform X1 [K06067; EC 3.5.1.98]
* SHC1 (105544828): SHC-transforming protein 1 isoform X1 [K06279]
* RB1 (105552849): retinoblastoma-associated protein [K06618]
* ABL1 (105532842): tyrosine-protein kinase ABL1 [K06619; EC 2.7.10.2]
* E2F3 (105552485): transcription factor E2F3 [K06620]
* CDKN2A (105533792): cyclin-dependent kinase inhibitor 2A [K06621]
* CDKN1B (105549206): cyclin-dependent kinase inhibitor 1B isoform X1 [K06624]
* CDKN1A (105544234): LOW QUALITY PROTEIN: cyclin-dependent kinase inhibitor 1 [K06625]
* MDM2 (105537114): E3 ubiquitin-protein ligase Mdm2 isoform X1 [K06643; EC 2.3.2.27]
* IKBKB (105554929): inhibitor of nuclear factor kappa-B kinase subunit beta [K07209; EC 2.7.11.10]
* IKBKG (105534277): LOW QUALITY PROTEIN: NF-kappa-B essential modulator [K07210]
* PTPN11 (105552315): tyrosine-protein phosphatase non-receptor type 11 [K07293; EC 3.1.3.48]
* KRAS (105550009): GTPase KRas [K07827]
* NRAS (105554356): GTPase NRas isoform X1 [K07828]
* GAB2 (105546498): GRB2-associated-binding protein 2 [K08091]
* RUNX1 (105553168): runt-related transcription factor 1 [K08367]
* ARAF (105541693): serine/threonine-protein kinase A-Raf [K08845; EC 2.7.11.1]
* BCR (105546064): breakpoint cluster region protein [K08878; EC 2.7.11.1]
* E2F2 (105538086): transcription factor E2F2 [K09389]
* DDB2 (105554817): DNA damage-binding protein 2 isoform X1 [K10140]
* STAT5A (105552959): signal transducer and activator of transcription 5A [K11223]
* 105553080: signal transducer and activator of transcription 5B [K11224]
* TGFB1 (105542552): transforming growth factor beta-1 [K13375]
* TGFB2 (105544786): transforming growth factor beta-2 isoform X1 [K13376]
* TGFB3 (105540815): transforming growth factor beta-3 [K13377]
* BAK1 (105544178): bcl-2 homologous antagonist/killer isoform X1 [K14021]
* SHC2 (105548833): SHC-transforming protein 2 [K17447]
* SHC3 (105535962): SHC-transforming protein 3 [K17448]
* SHC4 (105529990): SHC-transforming protein 4 [K17449]
* E2F1 (105528432): transcription factor E2F1 [K17454]
* SMAD3 (105530839): mothers against decapentaplegic homolog 3 isoform X1 [K23605]
